Organism: Nitratireductor mangrovi. Proteins placed by automatic annotation (unreviewed entries).

Member: aldose 1-epimerase (EC 5.1.3.3). Genes: FQ775_22300 (A0A5B8L5X9)
  alpha-D-glucose = beta-D-glucose [RHEA:10264]

Pathway: hexose metabolism (carbohydrate metabolism) in Nitratireductor mangrovi.
